Fe-Mo cofactor biosynthesis in Pseudodesulfovibrio aespoeensis Aspo-2

Class: Cofactor biosynthesis. Proteins placed by automatic annotation (unreviewed entries).

Other members. Genes: Daes_1028 (E6VSZ4), Daes_1030 (E6VSZ6)
